A KEGG organism pathway
Organism: Pectobacterium brasiliense (Prokaryotes > Bacteria > Enterobacteria > Pectobacterium)
The steps and any description are KEGG's general ones. This genome's genes are matched to them by orthology.

Reactions
  Trinitrotoluene => 4-Hydroxylamino-2,6-dinitrotoluene. Trinitrotoluene + 2 NADPH + 2 H+ <=> 4-Hydroxylamino-2,6-dinitrotoluene + 2 NADP+ + H2O (R08014, EC 1.-.-.-). Catalysed by nitroreductase: B5S52_13265.
  Trinitrotoluene => 4-Hydroxylamino-2,6-dinitrotoluene. Trinitrotoluene + 2 NADH + 2 H+ <=> 4-Hydroxylamino-2,6-dinitrotoluene + 2 NAD+ + H2O (R08017, EC 1.-.-.-). Catalysed by nitroreductase: B5S52_13265.
  Trinitrotoluene => 2-Hydroxylamino-4,6-dinitrotoluene. Trinitrotoluene + 2 NADH + 2 H+ <=> 2-Hydroxylamino-4,6-dinitrotoluene + 2 NAD+ + H2O (R08042, EC 1.-.-.-). Catalysed by nitroreductase: B5S52_13265.

Name of this pathway: Nitrotoluene degradation - Pectobacterium brasiliense
KEGG pathway pbra00633
Class: Metabolism > Xenobiotics biodegradation and metabolism
